Organism: Homo sapiens

Predicted complexes listed under this subunit:
- DTNB, SNTA1, SNTB1, [this subunit] [hu.MAP3]

Subunit: DTNA